Cationic antimicrobial peptide (CAMP) resistance - Thermus scotoductus
KEGG pathway tsc01503
Organism: Thermus scotoductus (Prokaryotes > Bacteria > Deinococcota > Thermus)
Derived from the reference map by orthology, which does not show that the pathway is active here.
Class: Human Diseases > Drug resistance: antimicrobial

## Interactions and regulation (reference wiring, genes placed by orthology)
  hlyD2 binds TSC_c02580 [tolC]/TSC_c08860 [tolC].

## Genes
  TSC_c20570: N-acetylmuramoyl-L-alanine amidase [K01448; EC 3.5.1.28]
  TSC_c05180: protease Do [K04771; EC 3.4.21.107]
  TSC_c11180: protease Do [K04771; EC 3.4.21.107]
  hlyD2 (TSC_c08840): secretion protein HlyD [K03585]
  TSC_c08830: acriflavin resistance protein
  TSC_c02580: outer membrane efflux protein [K12340]
  TSC_c08860: outer membrane efflux protein [K12340]
